Glycogen biosynthesis in Oceanipulchritudo coccoides

Class: Glycan biosynthesis. Proteins placed by automatic annotation (unreviewed entries).

Other members. Genes: glgB (G0Q06_05175, A0A6B2M0G0)
